Reactions with no subsystem in Sporosarcina koreensis Q1
Subsystem of EMBL GEMs Sporosarcina koreensis Q1, a genome-scale metabolic model of Sporosarcina koreensis Q1. It holds 20 reactions and 16 genes.

1. Alcohol dehydrogenase (propanol) (ALCD3), EC 1.1.1.202
   NAD+ + 1-Propanol <=> H+ + NADH + Propanal  (cytosol)
   Genes: WP_060204933.1

2. Arsenate reductase (thioredoxin) (ASR2), EC 1.20.4.4
   Arsenate + Reduced thioredoxin => Arsenite + H2O + Oxidized thioredoxin  (cytosol)
   Genes: WP_060210166.1

3. 3 hydroxyacyl CoA dehydratase  3 hydroxydodecanoyl CoA (ECOAH5_2)
   (S)-3-Hydroxydodecanoyl-CoA <=> H2O + Trans Dodec 2 enoyl CoA  (cytosol)
   Genes: WP_060204851.1 or WP_060205387.1

4. NAD(P)H-flavin oxidoreductase (FLDO), EC 1.5.1.39
   Reduced FMN + NADP+ => FMN + H+ + NADPH  (cytosol)
   Genes: WP_060203843.1

5. Glutaredoxin reductase (GRXR), EC 1.8.4.2
   Glutaredoxin (oxidized) + 2 Reduced glutathione => Glutaredoxin (reduced) + Oxidized glutathione  (cytosol)
   Genes: WP_060205104.1

6. SCYSSL (SCYSSL_1)
   2 Reduced glutathione + S-Sulfo-L-cysteine <=> L-Cysteine + Oxidized glutathione + H+ + Sulfite  (cytosol)

7. O succinylhomoserine lyase  L cysteine (SHSL1_1)
   L-Cysteine + O-Succinyl-L-homoserine => H+ + Succinate + L Cystathionine  (cytosol)
   Genes: WP_060207293.1

8. Cystathionine b lyase (CYSTL_1)
   H2O + L Cystathionine => L-Homocysteine + Ammonium + Pyruvate  (cytosol)

9. Pyruvate synthase (POR_2)
   CoA + Pyruvate + Ferredoxin (oxidized form 4:2) <=> Acetyl-CoA + CO2 + H+ + Ferredoxin (reduced form 4:2)  (cytosol)

10. Hydroxymethylglutaryl CoA synthase (ir) (HMGCOASi), EC 2.3.3.10
   Acetoacetyl-CoA + Acetyl-CoA + H2O => CoA + H+ + Hydroxymethylglutaryl CoA  (cytosol)

11. Ferredoxin : nadp reductase (FRNDPR2r_1)
   H+ + NADH + 2 NADP+ + Ferredoxin (reduced form 4:2) => NAD+ + 2 NADPH + Ferredoxin (oxidized form 4:2)  (cytosol)
   Genes: WP_060203078.1

12. Biomass reaction (Growth)
   0.000215957 10-Formyltetrahydrofolate + 0.497466 L-Alanine + 0.000215957 S-Adenosyl-L-methionine + 0.286451 L-Arginine + 0.233442 L-Asparagine + 0.233442 L-Aspartate + 52.4155 ATP + 0.00504062 Calcium + 0.00504062 Chloride + 0.000557809 CoA + 9.68419e-05 Co2+ + 0.129292 CTP + 0.000686609 Cu2+ + 0.0886878 L-Cysteine + 0.0253397 DATP + 0.0261638 DCTP + 0.0261638 DGTP + 0.0253397 DTTP + 0.000215957 FAD + 0.00650293 Fe2+ + 0.00756142 Fe3+ + 0.254849 L-Glutamine + 0.254849 L-Glutamate + 0.59329 Glycine + 0.208303 GTP + 47.0666 H2O + 0.0917461 L-Histidine + 0.281354 L-Isoleucine + 0.189029 Potassium + 0.436303 L-Leucine + 0.332324 L-Lysine + 0.148832 L-Methionine + 0.00840103 Magnesium + 0.000215957 5,10-Methylenetetrahydrofolate + 0.000669178 Mn2+ + 9.68419e-05 Menaquinol 8 + 0.00177318 NAD+ + 0.000432883 NADP+ + 0.179414 L-Phenylalanine + 0.214074 L-Proline + 0.000215957 Pyridoxal 5'-phosphate + 0.000215957 Riboflavin + 0.208977 L-Serine + 0.004201 Sulfate + 0.000215957 5,6,7,8-Tetrahydrofolate + 0.000215957 Thiamine diphosphate + 0.245675 L-Threonine + 0.0550478 L-Tryptophan + 0.133541 L-Tyrosine + 0.0968419 Undecaprenyl-diphospho-N-acetylmuramoyl-(N-acetylglucosamine)-L-ala-D-glu-meso-2,6-diaminopimeloyl-D-ala-D-ala + 0.139553 UTP + 0.409798 L-Valine + 0.000330231 Zinc => 52.2462 ADP + 52.2462 H+ + 52.242 Phosphate + 0.749462 Diphosphate  (cytosol)

13. Glutathione peroxidase (GTHPe_1)
   Oxidized glutathione + 2 H2O <=> 2 Reduced glutathione + Hydrogen peroxide  (extracellular space)
   Genes: WP_060204822.1

14. 3 hydroxyacyl CoA dehydrogenase  acetoacetyl CoA (HACD1_2)
   Acetoacetyl-CoA + H+ + NADH <=> NAD+ + S 3 Hydroxybutyryl CoA  (cytosol)
   Genes: WP_060205065.1 or WP_060206819.1

15. 3 hydroxyacyl CoA dehydratase  3 hydroxybutanoyl CoA (ECOAH1_2)
   S 3 Hydroxybutyryl CoA <=> Crotonoyl-CoA + H2O  (cytosol)
   Genes: WP_060204851.1 or WP_060205387.1

16. IMP cyclohydrolase (ICH), EC 3.5.4.10
   5-Formamido-1-(5-phospho-D-ribosyl)imidazole-4-carboxamide => H2O + IMP  (cytosol)
   Genes: WP_060208884.1

17. KDOCT, EC 2.7.7.38
   CTP + 3-Deoxy-D-manno-2-octulosonate => CMP-3-deoxy-D-manno-octulosonate + Diphosphate  (cytosol)

18. Nicotinate phosphoribosyltransferase (NCTPPRT)
   Nicotinate D-ribonucleotide + Diphosphate <=> H+ + Nicotinate + 5-Phospho-alpha-D-ribose 1-diphosphate  (cytosol)
   Genes: WP_060207299.1

19. Phosphoglycerate kinase (PGK_1)
   3-Phospho-D-glyceroyl phosphate + ADP <=> 3-Phospho-D-glycerate + ATP  (cytosol)
   Genes: WP_060209908.1

20. Phosphoglycerate mutase (PGM_1), EC 5.4.2.12
   3-Phospho-D-glycerate <=> D-Glycerate 2-phosphate  (cytosol)
   Genes: WP_060206618.1 or WP_060209910.1

Genes: WP_060204933.1, WP_060210166.1, WP_060204851.1, WP_060205387.1, WP_060203843.1, WP_060203078.1, WP_060205104.1, WP_060204822.1, WP_060205065.1, WP_060206819.1, WP_060208884.1, WP_060207299.1, WP_060209908.1, WP_060206618.1, WP_060209910.1, WP_060207293.1